Transferases: transferring phosphorus-containing groups (EC 2.7) in the metabolic network rhea_CORGL of Corynebacterium glutamicum (strain ATCC 13032 / DSM 20300 / JCM 1318 / BCRC 11384 / CCUG 27702 / LMG 3730 / NBRC 12168 / NCIMB 10025 / NRRL B-2784 / 534)

- glutamate 5-kinase: ADP + L-glutamyl 5-phosphate <=> ATP + L-glutamate [generic compartment 1]. Genes: proB. EC 2.7.2.11
- hydroxyethylthiazole kinase: ADP + H(+) + 4-methyl-5-(2-phosphooxyethyl)-thiazole <=> ATP + 5-(2-hydroxyethyl)-4-methylthiazole [generic compartment 1]. Genes: thiM. EC 2.7.1.50
- homoserine kinase: ADP + O-phospho-L-homoserine + H(+) <=> ATP + L-homoserine [generic compartment 1]. Genes: thrB. EC 2.7.1.39
- NAD(+) kinase: ADP + NADP(+) + H(+) <=> NAD(+) + ATP [generic compartment 1]. Genes: Cgl1413. EC 2.7.1.23
- phosphooxymethylpyrimidine kinase: 4-amino-2-methyl-5-(diphosphooxymethyl)pyrimidine + ADP <=> 4-amino-2-methyl-5-(phosphooxymethyl)pyrimidine + ATP [generic compartment 1]. Genes: CGL_RS07320. EC 2.7.4.7
- pantothenate kinase: ADP + H(+) + (R)-4'-phosphopantothenate <=> ATP + (R)-pantothenate [generic compartment 1]. Genes: Cgl0995. EC 2.7.1.33
- pyruvate kinase: ADP + H(+) + phosphoenolpyruvate <=> ATP + pyruvate [generic compartment 1]. Genes: pyk. EC 2.7.1.40
- shikimate kinase: ADP + 3-phosphoshikimate + H(+) <=> ATP + shikimate [generic compartment 1]. Genes: Cgl1622. EC 2.7.1.71
- thiamine-phosphate kinase: ADP + thiamine diphosphate <=> ATP + thiamine phosphate [generic compartment 1]. Genes: Cgl1323. EC 2.7.4.16
- diadenylate cyclase: 3',3'-c-di-AMP + 2 diphosphate <=> 2 ATP [generic compartment 1]. Genes: disA. EC 2.7.7.85
- 4-(cytidine 5'-diphospho)-2-C-methyl-D-erythritol kinase: ADP + 4-CDP-2-C-methyl-D-erythritol 2-phosphate + H(+) <=> ATP + 4-CDP-2-C-methyl-D-erythritol [generic compartment 1]. Genes: CGL_RS04565. EC 2.7.1.148
- 2-C-methyl-D-erythritol 4-phosphate cytidylyltransferase: CTP + H(+) + 2-C-methyl-D-erythritol 4-phosphate <=> diphosphate + 4-CDP-2-C-methyl-D-erythritol [generic compartment 1]. Genes: ispD. EC 2.7.7.60
- tRNA nucleotidyltransferase: tRNA(n) + a ribonucleoside 5'-diphosphate <=> tRNA(n+1) + phosphate [generic compartment 1]. Genes: rph. EC 2.7.7.56
- holo-[acyl-carrier-protein] synthase: holo-[ACP] + adenosine 3',5'-bisphosphate <=> apo-[ACP] + CoA [generic compartment 1]. Genes: acpS. EC 2.7.8.7
- [protein-PII] uridylyltransferase: [protein-PII]-L-tyrosine + UTP <=> [protein-PII]-uridylyl-L-tyrosine + diphosphate [generic compartment 1]. Genes: CGL_RS10230. EC 2.7.7.59
- non-specific serine/threonine protein kinase: O-phospho-L-seryl-[protein] + ADP <=> L-seryl-[protein] + ATP [generic compartment 1]. Genes: pknB or CGL_RS00240. EC 2.7.11.1
- nucleoside-diphosphate kinase: ADP + a ribonucleoside 5'-triphosphate <=> ATP + a ribonucleoside 5'-diphosphate [generic compartment 1]. Genes: ndk. EC 2.7.4.6
- [glutamine synthetase] adenylyltransferase: [glutamine synthetase]-L-tyrosine + ATP <=> [glutamine synthetase]-O(4)-(5'-adenylyl)-L-tyrosine + diphosphate [generic compartment 1]. Genes: CGL_RS11040. EC 2.7.7.42
- ATP-polyphosphate phosphotransferase: [phosphate](n+1) + ADP <=> [phosphate](n) + ATP [generic compartment 1]. Genes: Cgl2714. EC 2.7.4.1
- DNA-directed RNA polymerase: RNA(n) + a ribonucleoside 5'-triphosphate <=> diphosphate + RNA(n+1) [generic compartment 1]. Genes: CGL_RS02840 or rpoB or CGL_RS02505 or Cgl1605. EC 2.7.7.6
- polyribonucleotide nucleotidyltransferase: RNA(n) + a ribonucleoside 5'-diphosphate <=> RNA(n+1) + phosphate [generic compartment 1]. Genes: CGL_RS09825. EC 2.7.7.8
- DNA-directed DNA polymerase: diphosphate + DNA(n+1) <=> DNA(n) + a 2'-deoxyribonucleoside 5'-triphosphate [generic compartment 1]. Genes: CGL_RS03195 or CGL_RS10645. EC 2.7.7.7
- [glutamine synthetase]-adenylyl-L-tyrosine phosphorylase: [glutamine synthetase]-L-tyrosine + ADP <=> [glutamine synthetase]-O(4)-(5'-adenylyl)-L-tyrosine + phosphate [generic compartment 1]. Genes: CGL_RS11040. EC 2.7.7.89
- nucleoside-diphosphate kinase: ADP + a 2'-deoxyribonucleoside 5'-triphosphate <=> ATP + a 2'-deoxyribonucleoside 5'-diphosphate [generic compartment 1]. Genes: ndk. EC 2.7.4.6
- non-specific serine/threonine protein kinase: L-threonyl-[protein] + ATP <=> O-phospho-L-threonyl-[protein] + ADP [generic compartment 1]. Genes: pknB or CGL_RS00240. EC 2.7.11.1
- protein adenylyltransferase: L-tyrosyl-[protein] + ATP <=> O-(5'-adenylyl)-L-tyrosyl-[protein] + diphosphate [generic compartment 1]. Genes: CGL_RS09945. EC 2.7.7.108
- protein adenylyltransferase: L-threonyl-[protein] + ATP <=> 3-O-(5'-adenylyl)-L-threonyl-[protein] + diphosphate [generic compartment 1]. Genes: CGL_RS09945. EC 2.7.7.108
- GDP-polyphosphate phosphotransferase: [phosphate](n+1) + GDP <=> [phosphate](n) + GTP [generic compartment 1]. Genes: ppk2 or Cgl2714. EC 2.7.4.34
- protein adenylyltransferase: 3-O-(5'-adenylyl)-L-seryl-[protein] + diphosphate <=> L-seryl-[protein] + ATP [generic compartment 1]. Genes: CGL_RS09945. EC 2.7.7.108
- guanylate kinase: GMP + ATP <=> GDP + ADP [generic compartment 1]. Genes: gmk. EC 2.7.4.8
- GTP diphosphokinase: GTP + ATP <=> AMP + guanosine 3'-diphosphate 5'-triphosphate [generic compartment 1]. Genes: CGL_RS08255. EC 2.7.6.5
- hydroxymethylpyrimidine kinase: 4-amino-2-methyl-5-(phosphooxymethyl)pyrimidine + ADP + H(+) <=> 4-amino-5-hydroxymethyl-2-methylpyrimidine + ATP [generic compartment 1]. Genes: CGL_RS07320. EC 2.7.1.49
- nicotinate-nucleotide adenylyltransferase: deamido-NAD(+) + diphosphate <=> nicotinate beta-D-ribonucleotide + ATP + H(+) [generic compartment 1]. Genes: nadD. EC 2.7.7.18
- UMP kinase: UDP + ADP <=> UMP + ATP [generic compartment 1]. Genes: pyrH. EC 2.7.4.22
- ribose-phosphate diphosphokinase: alpha-D-ribofuranose 5-phosphate + ATP <=> 5-phospho-alpha-D-ribose 1-diphosphate + AMP + 3 H(+) [generic compartment 1]. Genes: CGL_RS04725. EC 2.7.6.1
- pantetheine-phosphate adenylyltransferase: 3'-dephospho-CoA + diphosphate <=> ATP + H(+) + (R)-4'-phosphopantetheine [generic compartment 1]. Genes: coaD. EC 2.7.7.3
- (d)CMP kinase: CDP + ADP <=> CMP + ATP [generic compartment 1]. Genes: Cgl1427. EC 2.7.4.25
- dephospho-CoA kinase: 3'-dephospho-CoA + ATP <=> ADP + CoA + H(+) [generic compartment 1]. Genes: coaE. EC 2.7.1.24
- phosphoglycerate kinase: (2R)-3-phospho-glyceroyl phosphate + ADP <=> ATP + (2R)-3-phosphoglycerate [generic compartment 1]. Genes: pgk. EC 2.7.2.3
- glycerol kinase: ADP + sn-glycerol 3-phosphate + H(+) <=> ATP + glycerol [generic compartment 1]. Genes: glpK. EC 2.7.1.30
- UDP-N-acetylglucosamine diphosphorylase: UTP + N-acetyl-alpha-D-glucosamine 1-phosphate + H(+) <=> diphosphate + UDP-N-acetyl-alpha-D-glucosamine [generic compartment 1]. Genes: glmU. EC 2.7.7.23
- phospho-N-acetylmuramoyl-pentapeptide-transferase: UMP + di-trans,octa-cis-undecaprenyl diphospho-N-acetyl-alpha-D-muramoyl-L-alanyl-D-glutamyl-meso-2,6-diaminopimeloyl-D-alanyl-D-alanine <=> di-trans,octa-cis-undecaprenyl phosphate + UDP-N-acetyl-alpha-D-muramoyl-L-alanyl-gamma-D-glutamyl-meso-2,6-diaminopimeloyl-D-alanyl-D-alanine [generic compartment 1]. Genes: mraY. EC 2.7.8.13
- glucose-1-phosphate adenylyltransferase: diphosphate + ADP-alpha-D-glucose <=> alpha-D-glucose 1-phosphate + ATP + H(+) [generic compartment 1]. Genes: Cgl1118. EC 2.7.7.27
- 6-phosphofructokinase: beta-D-fructose 6-phosphate + ATP <=> ADP + beta-D-fructose 1,6-bisphosphate + H(+) [generic compartment 1]. Genes: Cgl1250. EC 2.7.1.11
- adenosylcobinamide-GDP ribazoletransferase: GMP + adenosylcobalamin 5'-phosphate + H(+) <=> alpha-ribazole 5'-phosphate + adenosylcob(III)inamide-GDP [generic compartment 1]. Genes: CGL_RS10925. EC 2.7.8.26
- adenosylcobinamide-GDP ribazoletransferase: GMP + adenosylcob(III)alamin + H(+) <=> adenosylcob(III)inamide-GDP + alpha-ribazole [generic compartment 1]. Genes: CGL_RS10925. EC 2.7.8.26
- acetylglutamate kinase: ADP + N-acetyl-L-glutamyl 5-phosphate <=> ATP + N-acetyl-L-glutamate [generic compartment 1]. Genes: Cgl1396. EC 2.7.2.8
- aspartate kinase: ADP + 4-phospho-L-aspartate <=> L-aspartate + ATP [generic compartment 1]. Genes: CGL_RS01330. EC 2.7.2.4
- acetate kinase: ADP + acetyl phosphate <=> ATP + acetate [generic compartment 1]. Genes: CGL_RS13720. EC 2.7.2.1
- adenylate kinase: 2 ADP <=> AMP + ATP [generic compartment 1]. Genes: CGL_RS02805. EC 2.7.4.3
- (d)CMP kinase: ADP + dCDP <=> ATP + dCMP [generic compartment 1]. Genes: Cgl1427. EC 2.7.4.25
